Tricarboxylic acid cycle in Aspergillus minisclerotigenes

Class: Carbohydrate metabolism. Proteins placed by automatic annotation (unreviewed entries).

Sub-pathway: succinate from succinyl-CoA (ligase route)
Step 1 of 1: succinate--CoA ligase (ADP-forming) (EC 6.2.1.5). Genes: BDV30DRAFT_244216 (A0A5N6IMJ6), BDV30DRAFT_208174 (A0A5N6J8P9), BDV30DRAFT_225012 (A0A5N6JC31)
  succinate + ATP + CoA = succinyl-CoA + ADP + phosphate [RHEA:17661]

Sub-pathway: fumarate from succinate (eukaryal route)
Step 1 of 1: succinate dehydrogenase (EC 1.3.5.1). Genes: BDV30DRAFT_221268 (A0A5N6INV2), BDV30DRAFT_204997 (A0A5N6JG76)
  a quinone + succinate = fumarate + a quinol [RHEA:40523]
